LPS lipid A biosynthesis in Vibrio ichthyoenteri ATCC 700023

Class: Bacterial outer membrane biogenesis. Proteins placed by automatic annotation (unreviewed entries).

Member: UDP-N-acetylglucosamine diphosphorylase (EC 2.7.7.23); glucosamine-1-phosphate N-acetyltransferase (EC 2.3.1.157). Genes: glmU (VII00023_11384, F9S5N3)
  N-acetyl-alpha-D-glucosamine 1-phosphate + UTP + H(+) = UDP-N-acetyl-alpha-D-glucosamine + diphosphate [RHEA:13509]
  alpha-D-glucosamine 1-phosphate + acetyl-CoA = N-acetyl-alpha-D-glucosamine 1-phosphate + CoA + H(+) [RHEA:13725]
Member: UDP-3-O-(3-hydroxymyristoyl)glucosamine N-acyltransferase (EC 2.3.1.191). Genes: lpxD (VII00023_02514, F9S0Q6)
  a UDP-3-O-[(3R)-3-hydroxyacyl]-alpha-D-glucosamine + a (3R)-hydroxyacyl-[ACP] = a UDP-2-N,3-O-bis[(3R)-3-hydroxyacyl]-alpha-D-glucosamine + holo-[ACP] + H(+) [RHEA:53836]
Member: lipid-A-disaccharide synthase (EC 2.4.1.182). Genes: lpxB (VII00023_02499, F9S0Q3)
  a lipid X + a UDP-2-N,3-O-bis[(3R)-3-hydroxyacyl]-alpha-D-glucosamine = a lipid A disaccharide + UDP + H(+) [RHEA:67828]
